A KEGG organism pathway
Organism: Desmodus rotundus (common vampire bat) (Eukaryotes > Animals > Mammals > Chiroptera)
Projected from a reference pathway through KEGG orthologs, so not all of it need apply to this organism.

## Interactions and regulation (reference wiring, genes placed by orthology)
Ultra-long-chain omega-hydroxy fatty acid binds the complex of KRT84 group (KRT84, KRT7, KRT6A, KRT8, KRT71, KRT1, KRT4, KRT72, KRT74, KRT2, KRT79, KRT80, KRT77, KRT78, KRT5, KRT82, 112318284 [KRT2], 112318303 [KRT2], 112318315 [KRT2], 112318316 [KRT2], 112318325 [KRT2], 112318341 [KRT2], 112318348 [KRT2], 112318361 [KRT2], 112318609 [KRT2], 112318611 [KRT2], 112318614 [KRT2]) + DSG2/DSG3/DSG4.

## Genes
SPTLC3 (112303815): serine palmitoyltransferase 3 isoform X1 [K00654; EC 2.3.1.50]
SPTLC1 (112307276): serine palmitoyltransferase 1 [K00654; EC 2.3.1.50]
SPTLC2 (112311869): serine palmitoyltransferase 2 [K00654; EC 2.3.1.50]
UGCG (112306382): ceramide glucosyltransferase [K00720; EC 2.4.1.80]
GBA1 (112316836): glucosylceramidase [K01201; EC 3.2.1.45]
FURIN (112305946): furin [K01349; EC 3.4.21.75]
CAPN1 (112317121): calpain-1 catalytic subunit [K01367; EC 3.4.22.52]
BLMH (112308419): bleomycin hydrolase isoform X1 [K01372; EC 3.4.22.40]
PADI2 (112299143): protein-arginine deiminase type-2 [K01481; EC 3.5.3.15]
PADI1 (112299144): protein-arginine deiminase type-1 [K01481; EC 3.5.3.15]
PADI6 (112299418): protein-arginine deiminase type-6 [K01481; EC 3.5.3.15]
PADI3 (112299467): protein-arginine deiminase type-3 isoform X1 [K01481; EC 3.5.3.15]
HAL (112321920): histidine ammonia-lyase [K01745; EC 4.3.1.3]
112303160: serine/threonine-protein phosphatase 2A 65 kDa regulatory subunit A alpha isoform-like [K03456]
PPP2R1B (112314247): serine/threonine-protein phosphatase 2A 65 kDa regulatory subunit A beta isoform [K03456]
PPP2R2D (112300238): serine/threonine-protein phosphatase 2A 55 kDa regulatory subunit B delta isoform isoform X1 [K04354]
PPP2R2A (112305238): serine/threonine-protein phosphatase 2A 55 kDa regulatory subunit B alpha isoform isoform X1 [K04354]
PPP2R2C (112316681): protein phosphatase 2, regulatory subunit B, gamma [K04354]
PPP2R2B (112319536): serine/threonine-protein phosphatase 2A 55 kDa regulatory subunit B beta isoform isoform X1 [K04354]
PPP2CB (112306709): serine/threonine-protein phosphatase 2A catalytic subunit beta isoform [K04382; EC 3.1.3.16]
PPP2CA (112318081): serine/threonine-protein phosphatase 2A catalytic subunit alpha isoform [K04382; EC 3.1.3.16]
CASP14 (112304956): caspase-14 [K04401; EC 3.4.22.-]
KDSR (112322682): 3-ketodihydrosphingosine reductase [K04708; EC 1.1.1.102]
TGM1 (112300630): protein-glutamine gamma-glutamyltransferase K [K05619; EC 2.3.2.13]
TGM3 (112304154): protein-glutamine gamma-glutamyltransferase E [K05620; EC 2.3.2.13]
TGM5 (112311057): protein-glutamine gamma-glutamyltransferase 5 [K05622; EC 2.3.2.13]
ABCA12 (112307919): ATP-binding cassette sub-family A member 12 [K05646]
TJP1 (112306071): tight junction protein ZO-1 isoform X1 [K05701]
CLDN2 (112296885): claudin-2 [K06087]
CLDN20 (112297137): claudin-20 [K06087]
CLDN6 (112298480): claudin-6 [K06087]
CLDN9 (112298481): claudin-9 [K06087]
CLDN19 (112299540): claudin-19 [K06087]
CLDN16 (112300910): LOW QUALITY PROTEIN: claudin-16 [K06087]
CLDN1 (112300966): claudin-1 [K06087]
CLDN5 (112301928): claudin-5 [K06087]
CLDN17 (112304019): claudin-17 [K06087]
CLDN8 (112304029): claudin-8 [K06087]
CLDN14 (112304110): claudin-14 [K06087]
CLDN11 (112304835): claudin-11 [K06087]
CLDN23 (112306681): LOW QUALITY PROTEIN: claudin-23 [K06087]
CLDN22 (112306760): claudin-22 [K06087]
112306761: putative claudin-24 [K06087]
CLDN7 (112308639): claudin-7 [K06087]
CLDN18 (112309977): claudin-18 isoform X1 [K06087]
CLDN10 (112312321): claudin-10 isoform X1 [K06087]
CLDN34 (112313306): claudin-34 [K06087]
CLDN25 (112314173): putative claudin-25 [K06087]
CLDN3 (112314877): claudin-3 [K06087]
CLDN4 (112314881): claudin-4 [K06087]
CLDN15 (112315055): claudin-15 [K06087]
CLDN12 (112319875): claudin-12 [K06087]
OCLN (112321073): occludin isoform X1 [K06088]
COL4A5 (112296845): collagen alpha-5(IV) chain [K06237]
COL4A6 (112296867): LOW QUALITY PROTEIN: collagen alpha-6(IV) chain [K06237]
COL4A3 (112307731): collagen alpha-3(IV) chain [K06237]
COL4A4 (112307910): collagen alpha-4(IV) chain [K06237]
COL4A2 (112321420): collagen alpha-2(IV) chain [K06237]
COL4A1 (112321451): collagen alpha-1(IV) chain [K06237]
LAMA5 (112303887): laminin subunit alpha-5 [K06240]
LAMA3 (112322675): laminin, alpha 3/5 [K06240]
LAMB3 (112297463): laminin subunit beta-3 [K06244]
LAMC2 (112296770): laminin subunit gamma-2 [K06246]
ITGA6 (112305805): integrin alpha-6 isoform X1 [K06485]
ITGB4 (112298656): integrin beta-4 isoform X1 [K06525]
DSG2 (112322738): desmoglein-2-like [K07597]
DSG3 (112322739): desmoglein 3 [K07598]
DSG4 (112322894): desmoglein 4 [K07599]
DSC1 (112322906): desmocollin 1 [K07600]
COL17A1 (112300336): collagen alpha-1(XVII) chain [K07603]
KRT15 (112298545): keratin, type I cytoskeletal 15 [K07604]
KRT19 (112298546): keratin, type I cytoskeletal 19 [K07604]
112298547: keratin, type I cytoskeletal 14 [K07604]
112298548: keratin, type I cytoskeletal 17 [K07604]
112298549: keratin, type I cytoskeletal 16 [K07604]
112298746: LOW QUALITY PROTEIN: keratin, type I cuticular Ha3-I-like [K07604]
112298747: keratin, type I cuticular Ha3-I-like [K07604]
112298748: keratin, type I cuticular Ha3-I-like [K07604]
112298749: keratin, type I cuticular Ha1 [K07604]
KRT35 (112298750): keratin, type I cuticular Ha5 [K07604]
KRT13 (112298751): keratin, type I cytoskeletal 13 [K07604]
112298850: keratin, type I cuticular Ha7-like [K07604]
112298851: keratin, type I cuticular Ha7-like [K07604]
KRT32 (112298852): keratin, type I cuticular Ha2 [K07604]
KRT36 (112298853): keratin, type I cuticular Ha6 [K07604]
112298855: keratin, type I cytoskeletal 42 [K07604]
KRT28 (112316290): keratin, type I cytoskeletal 28 [K07604]
KRT27 (112316293): keratin, type I cytoskeletal 27 [K07604]
KRT25 (112316297): keratin, type I cytoskeletal 25 [K07604]
KRT10 (112316335): LOW QUALITY PROTEIN: keratin, type I cytoskeletal 10 [K07604]
KRT23 (112316337): keratin, type I cytoskeletal 23 [K07604]
KRT40 (112316339): keratin, type I cytoskeletal 40 [K07604]
KRT20 (112316340): keratin, type I cytoskeletal 20 [K07604]
KRT12 (112316342): keratin, type I cytoskeletal 12 [K07604]
KRT26 (112316359): keratin, type I cytoskeletal 26 [K07604]
KRT39 (112316459): keratin, type I cytoskeletal 39 [K07604]
KRT24 (112316460): keratin, type I cytoskeletal 24 [K07604]
KRT18 (112318508): keratin, type I cytoskeletal 18 [K07604]
KRT84 (112318283): keratin, type II cuticular Hb4 [K07605]
112318284: keratin, type II cuticular Hb1 [K07605]
KRT7 (112318286): keratin, type II cytoskeletal 7 [K07605]
112318303: keratin, type II cytoskeletal 6A [K07605]
KRT6A (112318311): keratin, type II cytoskeletal 6C [K07605]
112318315: keratin, type II cytoskeletal 75 [K07605]
112318316: keratin, type II cytoskeletal 5-like [K07605]
KRT8 (112318317): keratin, type II cytoskeletal 8 [K07605]
112318325: keratin, type II microfibrillar, component 7C [K07605]
KRT71 (112318329): keratin, type II cytoskeletal 71 [K07605]
KRT1 (112318337): keratin, type II cytoskeletal 1-like [K07605]
112318341: keratin, type II cuticular Hb5 isoform X1 [K07605]
KRT4 (112318346): keratin, type II cytoskeletal 4 [K07605]
112318348: keratin, type II cytoskeletal 73 [K07605]
KRT72 (112318350): keratin, type II cytoskeletal 72 isoform X1 [K07605]
KRT74 (112318352): keratin, type II cytoskeletal 74-like [K07605]
KRT2 (112318357): keratin, type II cytoskeletal 2 epidermal [K07605]
112318361: keratin, type II cuticular Hb6 [K07605]
KRT79 (112318363): keratin, type II cytoskeletal 79 [K07605]
KRT80 (112318367): keratin, type II cytoskeletal 80 [K07605]
KRT77 (112318370): keratin, type II cytoskeletal 1b isoform X1 [K07605]
KRT78 (112318387): keratin, type II cytoskeletal 78 [K07605]
KRT5 (112318449): keratin, type II cytoskeletal 5 isoform X1 [K07605]
112318609: keratin, type II cuticular Hb1-like [K07605]
112318611: keratin, type II cuticular Hb5-like [K07605]
KRT82 (112318612): keratin, type II cuticular Hb2 [K07605]
112318614: keratin, type II cytoskeletal 2 oral-like [K07605]
ALOX12B (112308751): arachidonate 12-lipoxygenase (R-type) [K08021; EC 1.13.11.-]
PRSS8 (112304678): prostasin [K08664; EC 3.4.21.-]
ST14 (112301895): suppressor of tumorigenicity 14 protein [K08670; EC 3.4.21.109]
PCSK6 (112305945): proprotein convertase subtilisin/kexin type 6 [K08672; EC 3.4.21.-]
EPHX2 (112312409): bifunctional epoxide hydrolase 2 [K08726; EC 3.3.2.10, 3.1.3.76]
SLC27A1 (112305095): long-chain fatty acid transport protein 1 isoform X1 [K08745; EC 6.2.1.-]
SLC27A4 (112306480): long-chain fatty acid transport protein 4 [K08745; EC 6.2.1.-]
JUP (112298551): junction plakoglobin [K10056]
ELOVL1 (112314592): elongation of very long chain fatty acids protein 1 isoform X1 [K10247; EC 2.3.1.199]
ELOVL4 (112319333): elongation of very long chain fatty acids protein 4 [K10249; EC 2.3.1.199]
DSP (112297537): LOW QUALITY PROTEIN: desmoplakin [K10381]
DST (112319230): dystonin isoform X1 [K10382]
EVPL (112298664): envoplakin [K10383]
FLG (112316037): filaggrin [K10384]
FLG2 (112316044): filaggrin-2 [K10384]
PPL (112298383): periplakin isoform X1 [K10386]
PKP1 (112318893): plakophilin-1 [K10387]
PLEC (112315647): LOW QUALITY PROTEIN: plectin [K10388]
PPP2R3C (112296522): serine/threonine-protein phosphatase 2A regulatory subunit B'' subunit gamma isoform X1 [K11583]
PPP2R3A (112309842): serine/threonine-protein phosphatase 2A regulatory subunit B'' subunit alpha [K11583]
PPP2R3B (112313320): serine/threonine-protein phosphatase 2A regulatory subunit B'' subunit beta [K11583]
PPP2R5A (112297593): serine/threonine-protein phosphatase 2A 56 kDa regulatory subunit alpha isoform [K11584]
PPP2R5D (112302106): serine/threonine-protein phosphatase 2A 56 kDa regulatory subunit delta isoform [K11584]
PPP2R5C (112311482): serine/threonine-protein phosphatase 2A 56 kDa regulatory subunit gamma isoform isoform X1 [K11584]
PPP2R5E (112311490): serine/threonine-protein phosphatase 2A 56 kDa regulatory subunit epsilon isoform [K11584]
PPP2R5B (112317077): serine/threonine-protein phosphatase 2A 56 kDa regulatory subunit beta isoform [K11584]
PKP2 (112318308): plakophilin-2 [K12642]
ABHD5 (112309863): 1-acylglycerol-3-phosphate O-acyltransferase ABHD5 [K13699; EC 2.3.1.51]
COL7A1 (112309851): collagen alpha-1(VII) chain [K16628]
PNPLA1 (112302420): patatin-like phospholipase domain-containing protein 1 [K16813; EC 2.3.1.296]
GBA2 (112304549): non-lysosomal glucosylceramidase [K17108; EC 3.2.1.45]
112299900: protein S100-A10-like [K17274]
112309304: protein S100-A10-like [K17274]
S100A10 (112318356): protein S100-A10 [K17274]
CYP4F22 (112305113): cytochrome P450 4F22 [K17731; EC 1.14.14.177]
TCHH (112315328): trichohyalin [K18626]
ALOXE3 (112308514): hydroperoxide isomerase ALOXE3 [K18684; EC 4.2.1.152, 5.4.4.7]
112315436: protein S100-A7-like [K21126]
S100A8 (112314031): protein S100-A8 [K21127]
S100A9 (112313778): protein S100-A9 [K21128]
EPHX3 (112305266): epoxide hydrolase 3 [K22368; EC 3.3.2.10]
CDSN (112302482): corneodesmosin [K23457]
S100A1 (112316245): protein S100-A1 [K23758]
S100A2 (112315443): LOW QUALITY PROTEIN: protein S100-A2 [K23759]
S100A3 (112314241): protein S100-A3 [K23760]
S100A4 (112314230): protein S100-A4 [K23761]
S100A5 (112314212): protein S100-A5 isoform X1 [K23762]
S100A13 (112314263): protein S100-A13 isoform X1 [K23765]
S100A11 (112315320): protein S100-A11 [K23765]
S100A12 (112313503): LOW QUALITY PROTEIN: protein S100-A12 [K23766]
S100A14 (112316113): protein S100-A14 [K23767]
S100A16 (112316227): protein S100-A16 [K23768]
SDR9C7 (112319135): short-chain dehydrogenase/reductase family 9C member 7 [K24425; EC 1.1.1.-]
ASPRV1 (112303015): LOW QUALITY PROTEIN: retroviral-like aspartic protease 1 [K24552; EC 3.4.23.-]
CERS3 (112306075): ceramide synthase 3 [K24622; EC 2.3.1.297, 2.3.1.298]
IVL (112313504): involucrin [K28330]
112314002: small proline-rich protein 2H-like [K28331]
KAZN (112299125): kazrin [K28344]
PKP3 (112317330): plakophilin 3 [K28841]

This pathway is Cornified envelope formation - Desmodus rotundus (common vampire bat).
KEGG pathway dro04382
Class: Organismal Systems > Development and regeneration
